One subsystem of AGORA2 Anaerostipes hadrus ERR1022422, a genome-scale metabolic model of Anaerostipes hadrus ERR1022422, version 2.01: 24 reactions and 21 genes.

1. (R)-2,3-Dihydroxy-3-methylpentanoate:NADP+ oxidoreductase, EC 1.1.1.86
   (R)-2,3-Dihydroxy-3-methylpentanoate + NADP+ <-> (R)-3-Hydroxy-3-methyl-2-oxopentanoate + H+ + NADPH  (cytosol)
   Genes: ERR1022422.contigs.RAST.CDS.2334

2. (S)-2-Aceto-2-hydroxybutanoate isomerase, EC 1.1.1.86, 5.4.99.3
   (S)-2-Aceto-2-hydroxybutanoate <-> (R)-3-Hydroxy-3-methyl-2-oxopentanoate  (cytosol)
   Genes: ERR1022422.contigs.RAST.CDS.2334

3. acyl-CoA dehydrogenase (Isobutiryl-CoA), EC 1.3.8.1
   2 isobutyryl-CoA(4-) + O2 -> 2 2-Methylprop-2-enoyl-CoA + 2 H2O  (cytosol)
   Genes: ERR1022422.contigs.RAST.CDS.3502 or ERR1022422.contigs.RAST.CDS.2774 or ERR1022422.contigs.RAST.CDS.2053 or ERR1022422.contigs.RAST.CDS.2061 or ERR1022422.contigs.RAST.CDS.2647

4. dihydroxy-acid dehydratase (2,3-dihydroxy-3-methylbutanoate), EC 4.2.1.9
   (R)-2,3-Dihydroxy-3-methylbutanoate -> 3-methyl-2-oxobutanoate + H2O  (cytosol)
   Genes: ERR1022422.contigs.RAST.CDS.3549

5. 3-methyl-2-oxobutanoate synthase, EC 2.3.3.13, 4.1.3.12
   3-Carboxy-3-hydroxy-4-methylpentanoate + CoA + H+ <-> 3-methyl-2-oxobutanoate + Acetyl-CoA + H2O  (cytosol)
   Genes: ERR1022422.contigs.RAST.CDS.1372

6. Valine Transaminase, EC 2.6.1.42, 2.6.1.6
   2-Oxoglutarate + L-valine <-> 3-methyl-2-oxobutanoate + L-glutamate  (cytosol)
   Genes: ERR1022422.contigs.RAST.CDS.3138

7. Isoleucine Transaminase, EC 2.6.1.42
   2-Oxoglutarate + L-isoleucine <-> 3-methyl-2-oxopentanoate + L-glutamate  (cytosol)
   Genes: ERR1022422.contigs.RAST.CDS.3138

8. 2-oxoisovalerate dehydrogenase (acylating; 3-methyl-2-oxopentanoate), EC 1.2.1.25
   3-methyl-2-oxopentanoate + CoA + NAD+ -> 2-methylbutanoyl-CoA(4-) + CO2 + NADH  (cytosol)

9. (S)-2-methylbutanoyl-CoA:oxygen 2,3-oxidoreductase, EC 1.3.8.1
   2 2-methylbutanoyl-CoA(4-) + O2 -> 2 2-methylcrotonoyl-CoA(4-) + 2 H2O  (cytosol)
   Genes: ERR1022422.contigs.RAST.CDS.2647 or ERR1022422.contigs.RAST.CDS.3502 or ERR1022422.contigs.RAST.CDS.2774 or ERR1022422.contigs.RAST.CDS.2061 or ERR1022422.contigs.RAST.CDS.2053

10. Leucine Transaminase, EC 2.6.1.42, 2.6.1.6, 2.6.1.67
   2-Oxoglutarate + L-leucine <-> 4-methyl-2-oxopentanoate + L-glutamate  (cytosol)
   Genes: ERR1022422.contigs.RAST.CDS.3138

11. 2-oxoisovalerate dehydrogenase (acylating; 4-methyl-2-oxopentaoate), EC 1.2.1.25
   4-methyl-2-oxopentanoate + CoA + NAD+ <-> CO2 + Isovaleryl-CoA + NADH  (cytosol)

12. Dihydroxy-acid dehydratase (2,3-dihydroxy-3-methylpentanoate), EC 4.2.1.9
   (R)-2,3-Dihydroxy-3-methylpentanoate -> 3-methyl-2-oxopentanoate + H2O  (cytosol)
   Genes: ERR1022422.contigs.RAST.CDS.3549

13. 3 hydroxyisobutyrate dehydrogenase, EC 1.1.1.31
   3-hydroxy-2-methylpropanoate + NAD+ -> 2-methyl-3-oxopropanoate + H+ + NADH  (cytosol)
   Genes: ERR1022422.contigs.RAST.CDS.3501

14. 3-isopropylmalate dehydrogenase (EC 1.1.1.85)
   3-Carboxy-2-hydroxy-4-methylpentanoate + NAD+ <-> 3-Carboxy-4-methyl-2-oxopentanoate + H+ + NADH  (cytosol)
   Genes: ERR1022422.contigs.RAST.CDS.3548

15. 3-isopropylmalate dehydratase, EC 4.2.1.33
   3-Carboxy-2-hydroxy-4-methylpentanoate <-> 2-Isopropylmaleate + H2O  (cytosol)
   Genes: (ERR1022422.contigs.RAST.CDS.486 or ERR1022422.contigs.RAST.CDS.488) or (ERR1022422.contigs.RAST.CDS.485 or ERR1022422.contigs.RAST.CDS.487) or ((ERR1022422.contigs.RAST.CDS.487 or ERR1022422.contigs.RAST.CDS.485) and (ERR1022422.contigs.RAST.CDS.486 or ERR1022422.contigs.RAST.CDS.488))

16. 2-isopropylmalate hydratase, EC 4.2.1.33
   2-Isopropylmaleate + H2O <-> 3-Carboxy-3-hydroxy-4-methylpentanoate  (cytosol)
   Genes: (ERR1022422.contigs.RAST.CDS.488 or ERR1022422.contigs.RAST.CDS.486) or (ERR1022422.contigs.RAST.CDS.487 or ERR1022422.contigs.RAST.CDS.485) or ((ERR1022422.contigs.RAST.CDS.488 or ERR1022422.contigs.RAST.CDS.486) and (ERR1022422.contigs.RAST.CDS.487 or ERR1022422.contigs.RAST.CDS.485))

17. ketol-acid reductoisomerase (2,3-dihydroxy-3-methylbutanoate), EC 1.1.1.86
   (R)-2,3-Dihydroxy-3-methylbutanoate + NADP+ <-> (S)-2-Acetolactate + H+ + NADPH  (cytosol)
   Genes: ERR1022422.contigs.RAST.CDS.2334

18. 2-Acetolactate pyruvate-lyase (carboxylating), EC 2.2.1.6
   (S)-2-Acetolactate + Thiamine diphosphate <-> Hydroxy ethyl Thiamin diphosphate + Pyruvate  (cytosol)
   Genes: (ERR1022422.contigs.RAST.CDS.3550 or ERR1022422.contigs.RAST.CDS.3497) and (ERR1022422.contigs.RAST.CDS.2335 or ERR1022422.contigs.RAST.CDS.3498)

19. (S)-2-Aceto-2-hydroxybutanoate pyruvate-lyase (carboxylating), EC 2.2.1.6
   2-Oxobutanoate + Hydroxy ethyl Thiamin diphosphate <-> (S)-2-Aceto-2-hydroxybutanoate + Thiamine diphosphate  (cytosol)
   Genes: (ERR1022422.contigs.RAST.CDS.3497 or ERR1022422.contigs.RAST.CDS.3550) and (ERR1022422.contigs.RAST.CDS.2335 or ERR1022422.contigs.RAST.CDS.3498)

20. pyruvatethiamin diphosphate acetaldehydetransferase, EC 2.2.1.6
   H+ + Pyruvate + Thiamine diphosphate -> CO2 + Hydroxy ethyl Thiamin diphosphate  (cytosol)
   Genes: (ERR1022422.contigs.RAST.CDS.3550 or ERR1022422.contigs.RAST.CDS.3497) and (ERR1022422.contigs.RAST.CDS.2335 or ERR1022422.contigs.RAST.CDS.3498)

21. (S)-2-Acetolactate isomerase, EC 5.4.99.3, 1.1.1.86
   (S)-2-Acetolactate <-> 2-Oxo-3-hydroxyisovalerate  (cytosol)
   Genes: ERR1022422.contigs.RAST.CDS.2334

22. ketol-acid reductoisomerase (2,3-dihydroxy-3-methylbutanoate), EC 1.1.1.86
   (R)-2,3-Dihydroxy-3-methylbutanoate + NADP+ <-> 2-Oxo-3-hydroxyisovalerate + H+ + NADPH  (cytosol)
   Genes: ERR1022422.contigs.RAST.CDS.2334

23. 2-Methylacetyl-CoA thiolase, EC 2.3.1.16
   2-methylacetoacetyl-CoA(4-) + CoA -> Acetyl-CoA + Propanoyl-CoA  (cytosol)
   Genes: ERR1022422.contigs.RAST.CDS.3499

24. 3-oxoacid CoA-transferase (Succinyl-CoA: acetoacetate), EC 2.8.3.5
   Acetoacetate + Succinyl-CoA <-> Acetoacetyl-CoA + Succinate  (cytosol)
   Genes: ERR1022422.contigs.RAST.CDS.210

Subsystem: Valine, leucine, and isoleucine metabolism